Mitophagy - animal - Sitophilus oryzae (rice weevil)
KEGG pathway soy04137
Organism: Sitophilus oryzae (rice weevil) (Eukaryotes > Animals > Insects > Coleoptera)
Projected from a reference pathway through KEGG orthologs, so not all of it need apply to this organism.
Class: Cellular Processes > Transport and catabolism

Mitochondria act as the energy powerhouse of the cell, and are essential for eukaryotic cells to grow and function normally. However, deleterious byproducts of oxidative phosphorylation process called reactive oxidative species (ROS) lead to mitochondrial dysfunction. If the damage is too excessive to be repaired, such mitochondria are selectively recognized and targeted for degradation by a specific mode of autophagy, termed mitophagy. The loss of the mitochondrial membrane potential can induce mitophagy, involving the kinase PINK1 and the E3 ligase Parkin. PINK1 serves as the sensor for the mitochondrial depolarization and recruits Parkin, followed by ubiquitin-dependent recruitment of mitophagy receptors. There are also several PINK1/Parkin-independent mitophagy pathways, in which a group of LIR-containing receptors are required in response to different stimuli. Mitophagy contributes to the maintenance of a healthy mitochondrial network and the prevention of programmed cell death.

Interactions and regulation (reference wiring, genes placed by orthology)
  Smurf activates the complex of RpS27A/Ubi-p63E + Marf group (Marf, Miro, Tom70, 115874567 [FKBP8], 115891422 [FKBP8]) by ubiquitination.
  115880162 [MARCH5] activates the complex of RpS27A/Ubi-p63E + Marf group by ubiquitination.
  115875461 [AMBRA1] activates HUWE1.
  HUWE1 activates the complex of RpS27A/Ubi-p63E + Marf group by ubiquitination.
  The complex of 115884001 [TOM40] + Tom70 + 115890064 [TOM20] activates 115876792 [SIAH1] group (115876792 [SIAH1], 115877459 [SIAH1], 115877618 [SIAH1], 115878576 [SIAH1], 115880635 [SIAH1], 115880719 [SIAH1], 115881050 [SIAH1], 115888598 [SIAH1], 115891313 [SIAH1], 115891340 [SIAH1]), ari-1/115877891 [ARIH1] and 115886955 [BECN].
  The complex of 115884001 [TOM40] + Tom70 + 115890064 [TOM20] activates park by phosphorylation.
  ari-1/115877891 [ARIH1] activates the complex of RpS27A/Ubi-p63E + Marf group by ubiquitination.
  115876792 [SIAH1] group activates the complex of RpS27A/Ubi-p63E + Marf group by ubiquitination.
  park activates the complex of RpS27A/Ubi-p63E + Marf group by ubiquitination.
  park inhibits Marf.
  Marf binds Opa1.
  115888566 [MUL1] activates the complex of RpS27A/Ubi-p63E + Marf group by ubiquitination.
  115886431 [USP8] activates park.
  Usp30 inhibits Marf group.
  CkIIalpha/CkIIbeta/115889927 [CSNK2A] inhibits 115876656 [FUNDC1]/115880837 [FUNDC1] by phosphorylation.
  115876656 [FUNDC1]/115880837 [FUNDC1] binds 115875966 [GABARAP]/115877090 [MAP1LC].
  115890863 [SRC] inhibits 115876656 [FUNDC1]/115880837 [FUNDC1] by phosphorylation.
  115890828 [PGAM5] inhibits 115876656 [FUNDC1]/115880837 [FUNDC1] by dephosphorylation.
  BNIP3 binds 115875966 [GABARAP]/115877090 [MAP1LC].
  PEK activates eIF2alpha by phosphorylation.
  eIF2alpha activates crc.
  crc induces expression of park.
  Ras85D/Ras64B/115886658 [MRAS] indirectly activates sima.
  sima induces expression of BNIP3.
  bsk activates Jra by phosphorylation.
  115874567 [FKBP8]/115891422 [FKBP8] binds 115875966 [GABARAP]/115877090 [MAP1LC].
  115888566 [MUL1] binds 115875966 [GABARAP]/115877090 [MAP1LC].
  115886962 [SAM50] binds 115875966 [GABARAP]/115877090 [MAP1LC].
  115881642 [PHB2] binds 115875966 [GABARAP]/115877090 [MAP1LC].
  115886042 [MTX]/115890251 [MTX] binds 115875966 [GABARAP]/115877090 [MAP1LC].
  Rabex-5 activates Rab5.
  The complex of Mon1 + Ccz1 activates Rab7.
  park indirectly activates Mitf.
  115875184 [FIS1]/115882636 [FIS1] activates Tbc1d15-17.
  Tbc1d15-17 activates Rab7.

Genes
  115875461: uncharacterized protein LOC115875461 isoform X1 [K17985]
  115884001: mitochondrial import receptor subunit TOM40 homolog 1-like [K11518]
  115890064: mitochondrial import receptor subunit TOM20 homolog [K17770]
  Tom70 (115875819): mitochondrial import receptor subunit TOM70 [K17768]
  park (115879800): E3 ubiquitin-protein ligase parkin [K04556; EC 2.3.2.31]
  115880162: E3 ubiquitin-protein ligase MARCH5-like [K10660; EC 2.3.2.27]
  Smurf (115878209): E3 ubiquitin-protein ligase SMURF2 [K04678; EC 2.3.2.26]
  115888566: mitochondrial E3 ubiquitin protein ligase 1-like [K15688; EC 2.3.2.27]
  HUWE1 (115876796): E3 ubiquitin-protein ligase HUWE1 isoform X1 [K10592; EC 2.3.2.26]
  115876792: E3 ubiquitin-protein ligase Siah1-like [K04506; EC 2.3.2.27]
  115877459: E3 ubiquitin-protein ligase SIAH1-like [K04506; EC 2.3.2.27]
  115877618: putative E3 ubiquitin-protein ligase SINA-like 9 [K04506; EC 2.3.2.27]
  115878576: uncharacterized protein LOC115878576 isoform X1 [K04506; EC 2.3.2.27]
  115880635: uncharacterized protein LOC115880635 [K04506; EC 2.3.2.27]
  115880719: E3 ubiquitin-protein ligase SIAH1-like [K04506; EC 2.3.2.27]
  115881050: E3 ubiquitin-protein ligase sina-like [K04506; EC 2.3.2.27]
  115888598: uncharacterized protein LOC115888598 [K04506; EC 2.3.2.27]
  115891313: uncharacterized protein LOC115891313 [K04506; EC 2.3.2.27]
  115891340: uncharacterized protein LOC115891340 isoform X1 [K04506; EC 2.3.2.27]
  ari-1 (115875054): potential E3 ubiquitin-protein ligase ariadne-1 [K11968; EC 2.3.2.31]
  115877891: E3 ubiquitin-protein ligase arih1l-like [K11968; EC 2.3.2.31]
  Marf (115887434): transmembrane GTPase Marf [K06030; EC 3.6.5.-]
  Miro (115880164): mitochondrial Rho GTPase isoform X1 [K07870; EC 3.6.5.-]
  RpS27A (115887142): ubiquitin-40S ribosomal protein S27a [K02977]
  Ubi-p63E (115890411): polyubiquitin-C [K08770]
  IKKepsilon (115887944): serine/threonine-protein kinase TBK1 [K05410; EC 2.7.11.10]
  115875966: gamma-aminobutyric acid receptor-associated protein [K08341]
  115877090: microtubule-associated proteins 1A/1B light chain 3C-like isoform X1 [K10435]
  115886955: beclin-1-like protein isoform X1 [K08334]
  115886431: ubiquitin carboxyl-terminal hydrolase 8-like [K11839; EC 3.4.19.12]
  Usp30 (115881106): ubiquitin carboxyl-terminal hydrolase 30 homolog [K11851; EC 3.4.19.12]
  115890828: serine/threonine-protein phosphatase Pgam5, mitochondrial-like isoform X1 [K15637; EC 3.1.3.16]
  CkIIalpha (115876652): casein kinase II subunit alpha isoform X1 [K03097; EC 2.7.11.1]
  115889927: casein kinase II subunit alpha-like isoform X1 [K03097; EC 2.7.11.1]
  CkIIbeta (115882018): casein kinase II subunit beta isoform X1 [K03115]
  115890863: tyrosine-protein kinase Src64B-like [K05704; EC 2.7.10.2]
  115876656: FUN14 domain-containing protein 2 isoform X1 [K17986]
  115880837: FUN14 domain-containing protein 1-like [K17986]
  BNIP3 (115875011): uncharacterized protein LOC115875011 [K15464]
  115874567: peptidyl-prolyl cis-trans isomerase FKBP8-like [K09574; EC 5.2.1.8]
  115891422: FK506-binding protein-like [K09574; EC 5.2.1.8]
  115886962: sorting and assembly machinery component 50 homolog [K07277]
  115881642: prohibitin-2 isoform X1 [K17081]
  115886042: metaxin-1 [K17776]
  115890251: metaxin-2-like [K17776]
  PEK (115875019): eukaryotic translation initiation factor 2-alpha kinase [K08860; EC 2.7.11.1]
  eIF2alpha (115889356): eukaryotic translation initiation factor 2 subunit 1 [K03237]
  crc (115877808): activating transcription factor of chaperone isoform X1 [K04374]
  bsk (115881088): stress-activated protein kinase JNK isoform X1 [K04440; EC 2.7.11.24]
  Jra (115878834): transcription factor jun-D [K04448]
  Ras85D (115882689): ras-like protein 1 [K07827]
  115886658: ras-related protein M-Ras-like [K07831]
  Ras64B (115885334): ras-like protein 2 [K07830]
  sima (115889806): hypoxia-inducible factor 1-alpha isoform X1 [K08268]
  foxo (115882069): forkhead box protein O isoform X1 [K09408]
  Mitf (115876844): transcription factor EC [K09455]
  Rabex-5 (115877647): rab5 GDP/GTP exchange factor isoform X1 [K20131]
  Rab5 (115877541): ras-related protein Rab-5B [K07888]
  Mon1 (115889777): vacuolar fusion protein MON1 homolog A [K20195]
  Ccz1 (115882253): vacuolar fusion protein CCZ1 homolog [K27045]
  Rab7 (115881257): ras-related protein Rab-7a [K07897; EC 3.6.5.2]
  Tbc1d15-17 (115880064): TBC1 domain family member 15 [K20168]
  115875184: mitochondrial fission 1 protein-like [K17969]
  115882636: mitochondrial fission 1 protein-like [K17969]
  Atg9 (115877052): autophagy-related protein 9A [K17907]
  Opa1 (115886298): dynamin-like 120 kDa protein, mitochondrial isoform X1 [K17079; EC 3.6.5.5]
  TER94 (115880312): transitional endoplasmic reticulum ATPase TER94 [K13525]
